# Redox homeostasis > thiol-based redox regulation > peroxiredoxin activities > 1-Cys peroxiredoxin (1-CysPrx)

Organism: Cenchrus purpureus
Source: MapMan bin assignment (PLAZA 5.0)

Genes assigned to this bin (3):
- GWHGAORA006162
- GWHGAORA049713
- GWHGAORA065283

Identifier: 10.4.2.3
Parent bin: Redox homeostasis > thiol-based redox regulation > peroxiredoxin activities
